A KEGG organism pathway
Organism: Angustibacter sp. McL0619
The steps and any description are KEGG's general ones. This genome's genes are matched to them by orthology.
Only part of this genome's gene assignments is listed here.

Reactions:
  Ubiquinone + NADH + H+ => Ubiquinol + NAD+. Ubiquinone + NADH + H+ + 4 H+ <=> Ubiquinol + NAD+ + 4 H+ (R11945, EC 7.1.1.2). Catalysed by NADH-quinone oxidoreductase subunit F: nuoF (ACPPVT_20200).

Other genes on the map:
  atpA (ACPPVT_15445): F-type H+/Na+-transporting ATPase subunit alpha [K02111; EC 7.1.2.2, 7.2.2.1]
  atpD (ACPPVT_15435): F-type H+/Na+-transporting ATPase subunit beta [K02112; EC 7.1.2.2, 7.2.2.1]

This pathway is Oxidative phosphorylation - Angustibacter sp. McL0619.
KEGG pathway angu00190
Class: Metabolism > Energy metabolism

Modules complete in this genome:
  NADH:quinone oxidoreductase, prokaryotes (M00144)
